Nitrate reduction (denitrification) in Kingella oralis ATCC 51147

Class: Nitrogen metabolism. Proteins placed by automatic annotation (unreviewed entries).

Sub-pathway: dinitrogen from nitrate
Step 4 of 4: nitrous-oxide reductase (EC 1.7.2.4). Genes: nosZ (GCWU000324_03169, C4GN80)
  N2 + 2 Fe(III)-[cytochrome c] + H2O = nitrous oxide + 2 Fe(II)-[cytochrome c] + 2 H(+) [RHEA:43108]
